Organism: Salegentibacter flavus. Proteins placed by automatic annotation (unreviewed entries).

Sub-pathway: L-tryptophan from chorismate
Step 2 of 5: anthranilate phosphoribosyltransferase (EC 2.4.2.18). Genes: trpD (SAMN05660413_02654, A0A1I5C0U9)
  N-(5-phospho-beta-D-ribosyl)anthranilate + diphosphate = 5-phospho-alpha-D-ribose 1-diphosphate + anthranilate [RHEA:11768]
Step 3 of 5: phosphoribosylanthranilate isomerase (EC 5.3.1.24). Genes: trpF (SAMN05660413_02656, A0A1I5C114)
  N-(5-phospho-beta-D-ribosyl)anthranilate = 1-(2-carboxyphenylamino)-1-deoxy-D-ribulose 5-phosphate [RHEA:21540]
Step 4 of 5: indole-3-glycerol-phosphate synthase (EC 4.1.1.48). Genes: trpC (SAMN05660413_02655, A0A1I5C165)
  1-(2-carboxyphenylamino)-1-deoxy-D-ribulose 5-phosphate + H(+) = (1S,2R)-1-C-(indol-3-yl)glycerol 3-phosphate + CO2 + H2O [RHEA:23476]
Step 5 of 5: tryptophan synthase (EC 4.2.1.20). Genes: trpB (SAMN05660413_02657, A0A1I5C101), trpA (SAMN05660413_02658, A0A1I5C1Y4)
  (1S,2R)-1-C-(indol-3-yl)glycerol 3-phosphate + L-serine = D-glyceraldehyde 3-phosphate + L-tryptophan + H2O [RHEA:10532]

Pathway: L-tryptophan biosynthesis (amino-acid biosynthesis) in Salegentibacter flavus.
